Organism: Massilistercora timonensis Marseille-P3756, genome GCF_900312975.1 (Clostridia); 4 of 13 orthologous groups of one pathway present.

- PanE, Ketopantoate reductase (COG1893; EC 1.1.1.169): C9996_RS04060 (WP_106788852.1, 308 aa)
- CoaBC, Phosphopantothenoylcysteine synthetase (COG0452; EC 4.1.1.36;EC 6.3.2.5): C9996_RS11650 (WP_106790098.1, 398 aa)
- CoaD, Phosphopantetheine adenylyltransferase (COG0669; EC 2.7.7.3): C9996_RS00955 (WP_106788276.1, 164 aa)
- CoaE, Dephospho-CoA kinase (COG0237; EC 2.7.1.24): C9996_RS00140 (WP_106788111.1, 196 aa)
Not found in this genome: PanB (COG0413), PanD (COG0853), GadA (COG0076), PanC (COG0414), aPPS (COG1701), CoaA (COG1072), PanK (COG5146), PoK (COG1829), CAB4 (COG1019)

Pathway or system: Pantothenate/CoA biosynthesis.
